Organism: Mus musculus
Source: Rat Genome Database disease ontology annotations
Evidence codes: ISO sequence orthology

Genes annotated directly (1):
- Cdk19 (cyclin dependent kinase 19): ISO from OMIM; ISO from ClinVar PMID:25741868

Disease: developmental and epileptic encephalopathy 87
A developmental and epileptic encephalopathy characterized by global developmental delay, severely impaired motor and cognitive development, hypotonia, and onset of frequent refractory seizures or infantile spasms between 6 and 15 months of age that has material basis in heterozygous mutation in the CDK19 gene on chromosome 6q21.
Identifier: DOID:0112221
Synonyms: DEE87; early infantile epileptic encephalopathy 87; EIEE87
Parent terms: is a early infantile epileptic encephalopathy; is a autosomal dominant disease; is a developmental and epileptic encephalopathy
